Worm-GEM: Purine metabolism
Organism: Caenorhabditis elegans
106 reactions and 64 genes.

reaction | equation | compartment | EC | gene rule | PMID
MAR00046: 3'-Nucleotidase (AMP), Lysosomal | H2O + 3-Adenosine Monophosphate -> adenosine + Pi | lysosome | 3.1.3.2 | pho-5 or F02E9.7 | -
MAR03263: Peroxidase | H2O2 + urate <-> alloxan + 2 H+ + urea | nucleus | 1.11.1.7 | pxn-1 | 10600166
MAR03998: ADP phosphohydrolase | ADP + H2O -> AMP + H+ + Pi | cytosol | 3.6.1.5, 3.6.1.6 | apy-1 or uda-1 | 11278936
MAR04000: ATP diphosphate-lyase (cyclizing | ATP -> cAMP + PPi | cytosol | 4.6.1.1, 4.6.1.2 | gcy-34 or acy-4 or acy-2 or gcy-28 or acy-1 | 10966920, 15659711
MAR04014: adenosine 3',5'-phosphate 5'-nucleotidohydrolase | cAMP + H2O -> AMP + H+ | cytosol | 3.1.4.17 | pde-4 or pde-6 or pde-5 or pde-1 or pde-3 or pde-2 | 10441464, 11368177, 14604994, 17324123, 3007144
MAR04002: ATP:AMP phosphotransferase | 2 ADP <-> AMP + ATP | cytosol | 2.7.4.3 | let-754 or E02H1.6 or F38B2.4 or ZK673.2 or F13E6.2 or taf-9 | 16798851, 1969292, 211388, 6182143, 6244157
MAR04004: ATP:AMP phosphotransferase | 2 ADP <-> AMP + ATP | mitochondria | 2.7.4.3 | let-754 or E02H1.6 or F38B2.4 or ZK673.2 or F13E6.2 or taf-9 | 16798851, 1969292, 211388, 6182143, 6244157
MAR04010: adenosine 5'-monophosphate phosphohydrolase | AMP + H2O -> adenosine + Pi | cytosol | 3.1.3.5 | pho-5 or ntfc-1 [Y71H10B.1] | 1550832
MAR04012: ATP:adenosine 5'-phosphotransferase | adenosine + ATP -> ADP + AMP + H+ | cytosol | 2.7.1.20, 2.7.1.74 | adk-1 | 132087, 3030413, 6315069
MAR04481: Adenosine aminohydrolase | adenosine + H2O -> inosine + NH3 | cytosol | 3.5.4.4 | adah-1 | 15016824
MAR04574: inosine:phosphate alpha-D-ribosyltransferase | inosine + Pi <-> hypoxanthine + ribose-1-phosphate | cytosol | 2.4.2.1 | pnp-1 | 2301, 37803
MAR04418: IMP:diphosphate phospho-D-ribosyltransferase | hypoxanthine + PRPP -> IMP + PPi | cytosol | 2.4.2.8 | hprt-1 | 16861950
MAR04038: IMP 1,2-hydrolase (decyclizing) | FAICAR <-> H2O + IMP | cytosol | 3.5.4.10 | atic-1 | 8567683, 9332377
MAR04040: IMP:NAD+ oxidoreductase | H2O + IMP + NAD+ -> H+ + NADH + xanthosine-5-phosphate | cytosol | 1.1.1.205 | T22D1.3 | 4371273
MAR04046: Xanthosine-5'-phosphate:L-glutamine amido-ligase (AMP-forming) | ATP + glutamine + H2O + xanthosine-5-phosphate -> AMP + glutamate + GMP + 2 H+ + PPi | cytosol | 6.3.5.2 | gmps-1 | 3436958, 6260205, 8089153
MAR04020: ATP:GMP phosphotransferase | ADP + GDP <-> ATP + GMP | cytosol | 2.7.4.8 | guk-1 | 8663313
MAR04419: inosine-5'-phosphate:NADP+ oxidoreductase (aminating) | GMP + H+ + NADPH -> IMP + NADP+ + NH3 | cytosol | 1.7.1.7 | gmpr-1 | 12009299, 12669231
MAR04042: IMP:L-aspartate ligase (GDP-forming) | aspartate + GTP + IMP -> adenylosuccinate + GDP + 2 H+ + Pi | cytosol | 6.3.4.4 | adss-1 | 1592113
MAR04412: N6-(1,2-dicarboxyethyl)AMP AMP-lyase (fumarate-forming) | AMP + fumarate <-> adenylosuccinate | cytosol | 4.3.2.2 | adsl-1 | 1872474
MAR04417: inosine 5'-monophosphate phosphohydrolase | H2O + IMP -> inosine + Pi | cytosol | 3.1.3.5 | pho-5 or ntfc-1 [Y71H10B.1] | 11690631, 7999131
MAR08975: Insosine Kinase | ATP + inosine -> ADP + H+ + IMP | cytosol | - | - | -
MAR04449: guanosine 5'-monophosphate phosphohydrolase | GMP + H2O -> guanosine + Pi | cytosol | 3.1.3.5 | pho-5 or ntfc-1 [Y71H10B.1] or F25B5.3 or Y10G11A.1 | 10899995
MAR04651: guanosine:phosphate alpha-D-ribosyltransferase | guanosine + Pi <-> guanine + ribose-1-phosphate | cytosol | 2.4.2.15, 2.4.2.1 | pnp-1 | 2301, 37803
MAR04452: GMP:diphosphate 5-phospho-alpha-D-ribosyltransferase | guanine + PRPP -> GMP + PPi | cytosol | 2.4.2.8 | hprt-1 | 15178494, 17081813, 7402756
MAR04518: Guanine aminohydrolase | guanine + H2O -> NH3 + xanthine | cytosol | 3.5.4.3 | cpin-1 | 10348987, 14342518, 16742482, 4821397, 4822729, 950009
MAR04646: xanthine:NAD+ oxidoreductase | H2O + NAD+ + xanthine -> H+ + NADH + urate | cytosol | 1.17.1.4 | xdh-1 | 11246119, 12632927
MAR03167: glutathione transferase (urate) | urate -> H+ + urate radical | cytosol | 2.5.1.18 | - | 8325534
MAR06605: urate radical hydrolysis | H2O + urate radical <-> hydroxide + urate | cytosol | - | - | 8325534
MAR06602: peroxidase (urate) | H2O2 + urate <-> alloxan + 2 H+ + urea | cytosol | 1.11.1.7 | prdx-6 or pxn-1 or pxn-2 | 10600166
MAR06606: ascorbate to monodehydroascorbate conversion | ascorbate + urate radical <-> monodehydroascorbate + urate | cytosol | - | - | 8325534
MAR06607: urate radical hydrolysis | H2O + urate radical <-> hydroxyl radical + urate | cytosol | - | - | -
MAR06611: urate:oxygen oxidoreductase | H2O + O2 + urate <-> 5-hydroxyisourate + H2O2 | cytosol | 1.7.3.3 | - | -
MAR06610: 5-hydroxyisourate decarboxylation | 5-hydroxyisourate + H2O -> allantoin + CO2 | cytosol | - | - | 8248161, 11342423
MAR06609: (S)-allantoin amidohydrolase | allantoin + H2O <-> allantoate + H+ | cytosol | 3.5.2.5 | - | 11342423, 8248161
MAR04649: Xanthine:oxygen oxidoreductase | H2O + O2 + xanthine -> H2O2 + urate | cytosol | 1.17.3.2 | xdh-1 | 16087479, 1643670, 16756494, 18600557, 8343533
MAR04663: xanthosine:orthophosphate ribosyltransferase | Pi + xanthosine <-> ribose-1-phosphate + xanthine | cytosol | 2.4.2.1 | pnp-1 | 2301, 37803
MAR04664: XMP:pyrophosphate phosphoribosyltransferase | PRPP + xanthine -> PPi + xanthosine-5-phosphate | cytosol | 2.4.2.22 | hprt-1 | -
MAR04453: Xanthosine-5'-phosphate:ammonia ligase (AMP-forming) | ATP + NH3 + xanthosine-5-phosphate -> AMP + GMP + H+ + PPi | cytosol | 6.3.5.2 | gmps-1 | 6260205, 6698284, 7559506, 7706277, 8089153
MAR04705: xanthosine 5'-phosphate phosphohydrolase | H2O + xanthosine-5-phosphate -> Pi + xanthosine | cytosol | 3.1.3.5 | pho-5 or ntfc-1 [Y71H10B.1] or F25B5.3 or Y10G11A.1 | 11690631, 17405878, 6284244, 7999131
MAR04603: Deoxyguanosine:orthophosphate ribosyltransferase | 2-deoxy-D-ribose-1-phosphate + guanine <-> deoxyguanosine + Pi | cytosol | 2.4.2.1, 2.4.2.4 | pnp-1 | 2301, 37803
MAR04519: hypoxanthine:NAD+ oxidoreductase | H2O + hypoxanthine + NAD+ -> H+ + NADH + xanthine | cytosol | 1.17.1.4 | xdh-1 | 2713424, 8248161
MAR04520: Hypoxanthine:oxygen oxidoreductase | H2O + hypoxanthine + O2 -> H2O2 + xanthine | cytosol | 1.17.3.2 | xdh-1 | 11993848, 1643670, 3010873, 8343533
MAR04709: Deoxyinosine:orthophosphate ribosyltransferase | 2-deoxy-D-ribose-1-phosphate + hypoxanthine <-> deoxyinosine + Pi | cytosol | 2.4.2.1, 2.4.2.4 | pnp-1 | 2301, 37803
MAR07754: Adenosine Kinase | adenosine + GTP -> AMP + GDP + H+ | cytosol | - | - | 16816105, 17403938
MAR07803: Adenosine Kinase | adenosine + dGTP -> AMP + dGDP + H+ | cytosol | - | - | 16816105, 17403938
MAR04570: ATP:dGDP phosphotransferase | ADP + dGTP <-> ATP + dGDP | cytosol | 2.7.4.6 | ndk-1 | 11768308, 2546816, 2832402
MAR04573: dGTP:pyruvate 2-O-phosphotransferase | dGDP + H+ + PEP -> dGTP + pyruvate | cytosol | 2.7.1.40 | pyk-1 | 1009117, 7154942
MAR05353: ATP:dGMP phosphotransferase | ADP + dGDP <-> ATP + dGMP | cytosol | 2.7.4.8 | guk-1 | 164875, 211390, 3024975, 4307347, 5552394
MAR04602: 2'-deoxyguanosine 5'-monophosphate phosphohydrolase | dGMP + H2O -> deoxyguanosine + Pi | cytosol | 3.1.3.5 | pho-5 or ntfc-1 [Y71H10B.1] or F25B5.3 or Y10G11A.1 | 11690631, 17405878, 6284244, 7999131
MAR04016: ATP:GDP phosphotransferase | ADP + GTP <-> ATP + GDP | cytosol | 2.7.4.6 | ndk-1 | 11768308
MAR04018: ATP:GDP phosphotransferase | ADP + GTP <-> ATP + GDP | mitochondria | 2.7.4.6 | ndk-1 | 11768308
MAR04022: GTP diphosphate-lyase (cyclizing | GTP -> cGMP + PPi | cytosol | 4.6.1.1, 4.6.1.2 | gcy-34 or gcy-27 or odr-1 or acy-4 or acy-2 or gcy-28 | 11952099
MAR04048: Guanosine 3',5'-cyclic phosphate 5'-nucleotidohydrolase | cGMP + H2O -> GMP + H+ | cytosol | 3.1.4.17, 3.1.4.35 | pde-6 or pde-5 or pde-4 or pde-1 or pde-3 or pde-2 | 14604994
MAR04080: AMP aminohydrolase | AMP + H2O -> IMP + NH3 | cytosol | 3.5.4.17, 3.5.4.6 | ampd-1 | 12482028, 7034783
MAR04081: adenosine 5'-monophosphate phosphohydrolase | AMP + H2O -> adenosine + Pi | extracellular | 3.1.3.5 | pho-5 or ntfc-1 [Y71H10B.1] or Y10G11A.1 | 1550832
MAR04482: Adenosine aminohydrolase | adenosine + H2O -> inosine + NH3 | extracellular | 3.5.4.4 | adah-1 | 15016824
MAR04082: adenosine 5'-monophosphate phosphohydrolase | AMP + H2O -> adenosine + Pi | mitochondria | 3.1.3.5 | pho-5 or ntfc-1 [Y71H10B.1] or Y10G11A.1 | 1550832
MAR04085: AMP:diphosphate phospho-D-ribosyltransferase | adenine + PRPP -> AMP + PPi | cytosol | 2.4.2.7 | aprt-1 | 6778226, 692402
MAR04086: AMP:diphosphate phospho-D-ribosyltransferase | adenine + PRPP -> AMP + PPi | extracellular | 2.4.2.7 | aprt-1 | 6778226, 692402
MAR04134: GDP phosphohydrolase | GDP + H2O -> GMP + H+ + Pi | extracellular | 3.6.1.5, 3.6.1.6, 3.6.1.42 | apy-1 or uda-1 or mig-23 or ntp-1 | 8529670
MAR04450: guanosine 5'-monophosphate phosphohydrolase | GMP + H2O -> guanosine + Pi | extracellular | 3.1.3.5 | pho-5 or ntfc-1 [Y71H10B.1] or F25B5.3 or Y10G11A.1 | 10899995
MAR04135: ATP:GMP phosphotransferase | ADP + GDP <-> ATP + GMP | mitochondria | 2.7.4.8 | guk-1 | 8663313
MAR04451: ATP:guanosine 5'-phosphotransferase | ADP + GMP + H+ -> ATP + guanosine | mitochondria | 2.7.1.73 | - | -
MAR04168: GTP diphosphohydrolase (diphosphate-forming) | GTP + H2O -> GMP + H+ + PPi | cytosol | 3.6.1.9, 3.6.1.8 | - | 11278832, 4310599
MAR04171: GTP:pyruvate 2-O-phosphotransferase | GDP + H+ + PEP -> GTP + pyruvate | cytosol | 2.7.1.40 | pyk-1 | 1009117, 7154942
MAR04291: ATP:IDP phosphotransferase | ADP + ITP <-> ATP + IDP | cytosol | 2.7.4.6 | ndk-1 | 11768308
MAR04406: phosphoribosyl pyrophosphate amidotransferase (glutamine) | glutamine + H2O + PRPP -> 5-phosphoribosylamine + glutamate + PPi | cytosol | 2.4.2.14 | ppat-1 | 447621, 8380692
MAR04799: 5-Phospho-D-ribosylamine:glycine ligase (ADP-forming) | 5-phosphoribosylamine + ATP + glycine -> ADP + GAR + H+ + Pi | cytosol | 6.3.4.13 | F38B6.4 | 8299947
MAR04420: ATP:dADP phosphotransferase | ADP + dATP -> ATP + dADP | mitochondria | 2.7.4.6 | ndk-1 | 11768308
MAR04486: ITP:D-glucose 6-phosphotransferase | glucose + ITP -> glucose-6-phosphate + H+ + IDP | cytosol | 2.7.1.1 | hxk-1 | 16906315, 7061426, 7150652, 8717435
MAR04488: ITP:D-fructose 6-phosphotransferase | fructose + ITP -> fructose-6-phosphate + H+ + IDP | cytosol | 2.7.1.1 | hxk-1 | 16906315, 7061426, 7150652, 8717435
MAR04492: ITP:D-mannose 6-phosphotransferase | ITP + mannose -> H+ + IDP + mannose-6-phosphate | cytosol | 2.7.1.1 | hxk-1 | 16906315, 7061426, 7150652, 8717435
MAR04495: ITP:D-glucosamine 6-phosphotransferase | glucosamine + ITP -> glucosamine-6-phosphate + H+ + IDP | cytosol | 2.7.1.1 | hxk-1 | 16906315, 7061426, 7150652, 8717435
MAR04572: ATP:dGDP phosphotransferase | ADP + dGTP -> ATP + dGDP | mitochondria | 2.7.4.6 | ndk-1 | 11768308, 2546816, 2832402
MAR04611: 2'-deoxyadenosine 5'-triphosphate:oxydized-thioredoxin 2'-oxidoreductase | ATP + thioredoxin -> dATP + H2O + oxidized thioredoxin | cytosol | 1.17.4.1 | (rnr-2 and trx-2 and rnr-1) or (rnr-2 and trx-4 and rnr-1) | 6121703, 8074691
MAR04044: ATP:dADP phosphotransferase | ADP + dATP <-> ATP + dADP | cytosol | 2.7.4.6 | ndk-1 | 11768308
MAR04421: dATP:pyruvate 2-O-phosphotransferase | dADP + H+ + PEP -> dATP + pyruvate | cytosol | 2.7.1.40 | pyk-1 | 1009117, 7154942
MAR04487: dATP:D-glucose 6-phosphotransferase | dATP + glucose -> dADP + glucose-6-phosphate + H+ | cytosol | 2.7.1.1 | hxk-1 | 16906315, 7061426, 7150652, 8717435
MAR04480: ATP:dAMP phosphotransferase | ADP + dADP <-> ATP + dAMP | cytosol | 2.7.4.11, 2.7.4.3 | let-754 or E02H1.6 or F38B2.4 or ZK673.2 or F13E6.2 or acdh-13 | 11768308
MAR04632: 2'-deoxyadenosine 5'-monophosphate phosphohydrolase | dAMP + H2O -> deoxyadenosine + Pi | cytosol | 3.1.3.5 | pho-5 or ntfc-1 [Y71H10B.1] or Y10G11A.1 | 11690631, 17405878, 6284244, 7999131
MAR04694: deoxyadenosine aminohydrolase | deoxyadenosine + H2O -> deoxyinosine + NH3 | cytosol | 3.5.4.4 | adah-1 | 12381379, 4625871, 9388
MAR04695: Deoxyadenosine:orthophosphate ribosyltransferase | 2-deoxy-D-ribose-1-phosphate + adenine <-> deoxyadenosine + Pi | cytosol | 2.4.2.1, 2.4.2.4 | pnp-1 | 2301, 37803
MAR04489: dATP:D-fructose 6-phosphotransferase | dATP + fructose -> dADP + fructose-6-phosphate + H+ | cytosol | 2.7.1.1 | hxk-1 | 16906315, 7061426, 7150652, 8717435
MAR04493: dATP:D-mannose 6-phosphotransferase | dATP + mannose -> dADP + H+ + mannose-6-phosphate | cytosol | 2.7.1.1 | hxk-1 | 16906315, 7061426, 7150652, 8717435
MAR04496: dATP:D-glucosamine 6-phosphotransferase | dATP + glucosamine -> dADP + glucosamine-6-phosphate + H+ | cytosol | 2.7.1.1 | hxk-1 | 16906315, 7061426, 7150652, 8717435
MAR04612: 2'-deoxyadenosine 5'-diphosphate:oxidized-thioredoxin 2'-oxidoreductase | ADP + thioredoxin -> dADP + H2O + oxidized thioredoxin | cytosol | 1.17.4.1 | (rnr-2 and trx-2 and rnr-1) or (rnr-2 and trx-4 and rnr-1) | 6121703, 8074691
MAR04614: 2'-deoxyguanosine 5'-triphosphate:oxydized-thioredoxin 2'-oxidoreductase | GTP + thioredoxin -> dGTP + H2O + oxidized thioredoxin | cytosol | 1.17.4.1 | (rnr-2 and trx-2 and rnr-1) or (rnr-2 and trx-4 and rnr-1) | 6121703, 8074691
MAR04615: 2'-deoxyguanosine 5'-diphosphate:oxidized-thioredoxin 2'-oxidoreductase | GDP + thioredoxin -> dGDP + H2O + oxidized thioredoxin | cytosol | 1.17.4.1 | (rnr-2 and trx-2 and rnr-1) or (rnr-2 and trx-4 and rnr-1) | 6121703, 8074691
MAR04617: 2'-deoxyuridine 5'-triphosphate:oxydized-thioredoxin 2'-oxidoreductase | CTP + thioredoxin -> dCTP + H2O + oxidized thioredoxin | cytosol | 1.17.4.1 | (rnr-2 and trx-2 and rnr-1) or (rnr-2 and trx-4 and rnr-1) | 6121703, 8074691
MAR04618: 2'-deoxyuridine 5'-triphosphate:oxydized-thioredoxin 2'-oxidoreductase | thioredoxin + UTP -> dUTP + H2O + oxidized thioredoxin | cytosol | 1.17.4.1 | (rnr-2 and trx-2 and rnr-1) or (rnr-2 and trx-4 and rnr-1) | 6121703, 8074691
MAR04619: 2'-deoxycytidine diphosphate:oxidized-thioredoxin 2'-oxidoreductase | CDP + thioredoxin -> dCDP + H2O + oxidized thioredoxin | cytosol | 1.17.4.1 | (rnr-2 and trx-2 and rnr-1) or (rnr-2 and trx-4 and rnr-1) | 6121703, 8074691
MAR04621: 2'-deoxyuridine 5'-diphosphate:oxidized-thioredoxin 2'-oxidoreductase | thioredoxin + UDP -> dUDP + H2O + oxidized thioredoxin | cytosol | 1.17.4.1 | (rnr-2 and trx-2 and rnr-1) or (rnr-2 and trx-4 and rnr-1) | 6121703, 8074691
MAR04804: 1-(5-phospho-D-ribosyl)-5-amino-4-imidazolecarboxylate carboxy-lyase | 5-phosphoribosyl-4-carboxy-5-aminoimidazole + H+ <-> AIR + CO2 | cytosol | 4.1.1.21 | paic-1 | 4772278
MAR04808: 5'-Phosphoribosylformylglycinamide:L-glutamine amido-ligase (ADP-forming) | ATP + glutamine + H2O + N-formyl-GAR -> 5-phosphoribosylformylglycinamidine + ADP + glutamate + H+ + Pi | cytosol | 6.3.5.3 | pfas-1 | 6722784
MAR04802: 2-(Formamido)-N1-(5-phosphoribosyl)acetamidine cyclo-ligase (ADP-forming) | 5-phosphoribosylformylglycinamidine + ATP -> ADP + AIR + 2 H+ + Pi | cytosol | 6.3.3.1 | F38B6.4 | 4084560
MAR04810: 1-(5-Phosphoribosyl)-5-amino-4-carboxyimidazole:L-aspartate ligase (ADP-forming) | 5-phosphoribosyl-4-carboxy-5-aminoimidazole + aspartate + ATP -> ADP + H+ + Pi + SAICAR | cytosol | 6.3.2.6 | paic-1 | 17224163
MAR04812: 1-(5'-Phosphoribosyl)-5-amino-4-(N-succinocarboxamide)-imidazole AMP-lyase | AICAR + fumarate <-> SAICAR | cytosol | 4.3.2.2 | adsl-1 | 1872474
MAR04814: phosphoribosylaminoimidazolecarboxamide formyltransferase (10-formyl-THF) | 10-formyl-THF + AICAR <-> FAICAR + THF | cytosol | 2.1.2.3 | atic-1 | 11381136
MAR05301: GTP:uridine 5'-phosphotransferase | GTP + uridine -> GDP + H+ + UMP | cytosol | 2.7.1.48 | B0001.4 or F19B6.1 | -
MAR06603: peroxidase (urate) | H2O2 + urate <-> alloxan + 2 H+ + urea | extracellular | 1.11.1.7 | pxn-1 or pxn-2 | 10600166
MAR07144: ADP-ribose ribophosphohydrolase | ADP-ribose + H2O -> AMP + 2 H+ + ribose-5-phosphate | cytosol | 3.6.1.13, 3.6.1.53 | ndx-2 or ndx-6 | -
MAR08755: Hypoxanthine:oxygen oxidoreductase | FAD + H2O + hypoxanthine -> FADH2 + xanthine | peroxisome | 1.17.3.2 | xdh-1 | -
MAR04648: xanthine:NAD+ oxidoreductase | H2O + NAD+ + xanthine -> H+ + NADH + urate | peroxisome | 1.17.1.4 | xdh-1 | 11246119, 12632927
MAR04650: Xanthine:oxygen oxidoreductase | FAD + H2O + xanthine -> FADH2 + urate | peroxisome | 1.17.3.2 | xdh-1 | 16087479, 1643670, 16756494, 18600557, 8343533
MAR09797: Adenine aminohydrolase | adenine + H2O -> hypoxanthine + NH3 | cytosol | - | - | -
MAR15004 | 5-hydroxyisourate + H2O -> H+ + 5-Hydroxy-2-oxo-4-ureido-2,5-dihydro-1H-imidazole-5-carboxylate | peroxisome | 3.5.2.17 | R09H10.3 or ZK697.8 | -

Genes: pho-5, F02E9.7, pxn-1, apy-1, uda-1, gcy-34, acy-4, acy-2, gcy-28, acy-1, let-754, E02H1.6, F38B2.4, ZK673.2, F13E6.2, taf-9, ntfc-1, adk-1, pde-4, pde-6, pde-5, pde-1, pde-3, pde-2, ndk-1, guk-1, gcy-27, odr-1, atic-1, T22D1.3, adss-1, gmps-1, ampd-1, Y10G11A.1, aprt-1, mig-23, ntp-1, pyk-1, ppat-1, adsl-1, hprt-1, gmpr-1, F25B5.3, acdh-13, adah-1, hxk-1, cpin-1, xdh-1, pnp-1, rnr-2, trx-2, rnr-1, trx-4, F38B6.4, paic-1, pfas-1, B0001.4, F19B6.1, prdx-6, pxn-2, ndx-2, ndx-6, R09H10.3, ZK697.8